CDP-diacylglycerol biosynthesis in Paracoccus gahaiensis

Class: Phospholipid metabolism. Proteins placed by automatic annotation (unreviewed entries).

Sub-pathway: CDP-diacylglycerol from sn-glycerol 3-phosphate
Step 3 of 3: phosphatidate cytidylyltransferase (EC 2.7.7.41). Genes: FA743_05985 (A0A4U0RCK7)
  a 1,2-diacyl-sn-glycero-3-phosphate + CTP + H(+) = a CDP-1,2-diacyl-sn-glycerol + diphosphate [RHEA:16229]
